Organism: Aethionema arabicum
Source: PlantRegMap
Method: promoter motif matches that lie in conserved elements or pass the FunTFBS conservation filter

Targets with a functional binding site (FunTFBS) (65):
AA10G00247, AA10G00256, AA129G00011, AA176G00005, AA17G00084, AA19G00107, AA1G00050, AA1G00149, AA215G00003, AA21G00217, AA21G00447, AA25G00052, AA26G00052, AA26G00104, AA26G00571, AA26G00602, AA26G00807, AA29G00231, AA2G00166, AA2G00233, AA31G00236, AA31G00355, AA31G00428, AA31G00654, AA31G00655,
AA31G00673, AA31G00708, AA32G00432, AA32G01185, AA32G01186, AA32G01200, AA38G00073, AA39G00426, AA39G00634, AA39G00781, AA3G00005, AA3G00078, AA40G00648, AA44G00522, AA4G00144, AA4G00334, AA53G00603, AA53G00768, AA53G01093, AA53G01094, AA53G01372, AA54G00063, AA54G00306, AA54G00307, AA57G00254,
AA57G00362, AA5G00073, AA60G00013, AA61G00380, AA61G00382, AA61G00515, AA61G00565, AA62G00014, AA748G00001, AA87G00270, AA91G00003, AA93G00014, AA96G00035, AA96G00118, AA9G00055

Targets with a motif in a conserved element (171):
AA21G00356 AA26G00345 AA32G00717 AA27G00102 AA9G00061 AA26G00263 AA10G00282 AA60G00234 AA15G00062 AA65G00329 AA10G00329 AA6G00137 AA53G00232 AA303G00005 AA1G00009 AA60G00241 AA57G00252 AA30G00060 AA53G00021 AA31G00191 AA31G00243 AA39G00439 AA26G00474 AA53G00543 AA18G00095
AA312G00006 AA53G00318 AA5G00224 AA31G00884 AA5G00185 AA62G00045 AA62G00042 AA39G00053 AA65G00077 AA53G00681 AA57G00241 AA8G00100 AA32G00211 AA17G00117 AA21G00276 AA127G00012 AA32G00653 AA61G00601 AA740G00001 AA1075G00001 AA37G00118 AA31G00167 AA6G00173 AA40G00629 AA60G00233
AA303G00004 AA4G00056 AA87G00127 AA8G00361 AA62G00047 AA44G00524 AA10G00246 AA53G00658 AA7G00049 AA289G00002 AA10G00313 AA53G00859 AA32G01074 AA19G00025 AA17G00027 AA39G00175 AA27G00100 AA2G00155 AA26G00689 AA1G00103 AA105G00038 AA62G00044 AA27G00101 AA40G00628 AA29G00260
AA60G00240 AA105G00020 AA39G00308 AA3G00001 AA37G00178 AA60G00232 AA31G00879 AA6G00271 AA53G00733 AA60G00202 AA31G00729 AA75G00002 AA13G00065 AA32G00082 AA61G00331 AA53G00425 AA32G01195 AA31G00656 AA31G00562 AA65G00241 AA44G00726 AA53G00448 AA31G00789 AA11G00003 AA21G00100
AA4G00269 AA53G01058 AA35G00037 AA39G00552 AA38G00024 AA21G00471 AA31G00194 AA27G00103 AA62G00046 AA102G00073 AA19G00024 AA5G00188 AA8G00198 AA33G00079 AA40G00635 AA35G00008 AA62G00041 AA8G00199 AA3G00042 AA44G00239 AA68G00042 AA179G00005 AA37G00015 AA57G00021 AA32G00353
AA103G00013 AA102G00122 AA62G00043 AA4G00168 AA60G00231 AA4G00327 AA4G00026 AA5G00179 AA12G00203 AA32G00324 AA39G00581 AA53G01057 AA53G00444 AA46G00158 AA77G00014 AA771G00002 AA19G00169 AA32G01206 AA18G00051 AA102G00207 AA144G00006 AA5G00159 AA32G01033 AA205G00004 AA61G00474
AA26G00230 AA25G00165 AA39G00605 AA77G00012 AA65G00363 AA6G00118 AA61G00061 AA30G00325 AA2G00016 AA30G00298 AA13G00063 AA1178G00001 AA16G00099 AA1G00170 AA54G00258 AA48G00012 AA44G00045 AA89G00046 AA30G00267 AA102G00214 AA30G00006

Regulon: AA25G00099 targets
